# Glyoxylate and dicarboxylate metabolism - Bipolaris zeicola
KEGG pathway bze00630
Organism: Bipolaris zeicola (Eukaryotes > Fungi > Ascomycetes > Dothideomycetes)
Genes are placed on KEGG's reference pathway by orthology. The organism may not use every step.
Class: Metabolism > Carbohydrate metabolism

Glyoxylate cycle (module M00012, complete in this genome)
Step 1: Acetyl-CoA + Oxaloacetate <=> Citrate. Citrate + CoA <=> Acetyl-CoA + H2O + Oxaloacetate (R00351, EC 2.3.3.1, 2.3.3.5). Catalysed by citrate synthase: COCCADRAFT_104929, COCCADRAFT_96072; 2-methylcitrate synthase: COCCADRAFT_31974.
Step 2: Citrate <=> cis-Aconitate. Citrate <=> cis-Aconitate + H2O (R01325, EC 4.2.1.3). Catalysed by aconitate hydratase: COCCADRAFT_28395.
Step 3: cis-Aconitate <=> Isocitrate. Isocitrate <=> cis-Aconitate + H2O (R01900, EC 4.2.1.3). Catalysed by aconitate hydratase: COCCADRAFT_28395.
Step 4: Isocitrate => Glyoxylate. Isocitrate <=> Succinate + Glyoxylate (R00479, EC 4.1.3.1). Catalysed by isocitrate/methylisocitrate lyase: COCCADRAFT_109038, COCCADRAFT_349.
Step 5: Acetyl-CoA + Glyoxylate <=> (S)-Malate. (S)-Malate + CoA <=> Acetyl-CoA + H2O + Glyoxylate (R00472, EC 2.3.3.9). Catalysed by malate synthase: COCCADRAFT_437.
Step 6: (S)-Malate <=> Oxaloacetate. (S)-Malate + NAD+ <=> Oxaloacetate + NADH + H+ (R00342, EC 1.1.1.37). Catalysed by malate dehydrogenase: COCCADRAFT_105954, COCCADRAFT_99849.

Photorespiration (module M00532, partly present)
Step 1: D-Ribulose 1,5-bisphosphate => 2-Phosphoglycolate + 3-Phospho-D-glycerate. Reaction R03140. No gene is listed for this step.
Step 2: 2-Phosphoglycolate => Glycolate. Reaction R01334. No gene is listed for this step.
Step 3: Glycolate + Oxygen <=> Glyoxylate + Hydrogen peroxide (R00475, EC 1.1.3.15). Catalysed by (S)-2-hydroxy-acid oxidase: COCCADRAFT_8361.
Step 4: Hydrogen peroxide => Oxygen. 2 Hydrogen peroxide <=> Oxygen + 2 H2O (R00009, EC 1.11.1.6). Catalysed by catalase: COCCADRAFT_100283, COCCADRAFT_101967, COCCADRAFT_9336, COCCADRAFT_99287.
Step 5: From the product of step 3: Glyoxylate + L-Glutamate => 2-Oxoglutarate + Glycine. Glycine + 2-Oxoglutarate <=> Glyoxylate + L-Glutamate (R00372, EC 2.6.1.44). Catalysed by alanine-glyoxylate transaminase / serine-glyoxylate transaminase / serine-pyruvate transaminase: COCCADRAFT_4842.
- Alternative to step 5: Glyoxylate => Glycine. L-Alanine + Glyoxylate <=> Pyruvate + Glycine (R00369, EC 2.6.1.44). Catalysed by alanine-glyoxylate transaminase / serine-glyoxylate transaminase / serine-pyruvate transaminase: COCCADRAFT_4842.
Step 6: Glycine => L-Serine. 5,10-Methylenetetrahydrofolate + Glycine + H2O <=> Tetrahydrofolate + L-Serine (R00945, EC 2.1.2.1). Catalysed by glycine hydroxymethyltransferase: COCCADRAFT_41376, COCCADRAFT_99655.
Step 7: L-Serine + Glyoxylate <=> Hydroxypyruvate + Glycine (R00588, EC 2.6.1.45). Catalysed by alanine-glyoxylate transaminase / serine-glyoxylate transaminase / serine-pyruvate transaminase: COCCADRAFT_4842.
Step 8: Hydroxypyruvate => D-Glycerate. D-Glycerate + NAD+ <=> Hydroxypyruvate + NADH + H+ (R01388, EC 1.1.1.26, 1.1.1.81). Catalysed by glyoxylate reductase: COCCADRAFT_30706; glyoxylate/hydroxypyruvate reductase: COCCADRAFT_25964. Alternatively: D-Glycerate + NADP+ <=> Hydroxypyruvate + NADPH + H+ (R01392, EC 1.1.1.79, 1.1.1.81). Catalysed by glyoxylate/hydroxypyruvate reductase: COCCADRAFT_25964.
Step 9: D-Glycerate => 3-Phospho-D-glycerate. ATP + D-Glycerate <=> ADP + 3-Phospho-D-glycerate (R01514, EC 2.7.1.31). Catalysed by D-glycerate 3-kinase: COCCADRAFT_29709.
Step 10: From the product of step 7: Glycine => Ammonia. Glycine + Tetrahydrofolate + NAD+ <=> 5,10-Methylenetetrahydrofolate + Ammonia + CO2 + NADH + H+ (R01221, EC 1.4.1.27). Catalysed by glycine cleavage system P protein (glycine dehydrogenase): COCCADRAFT_1903; glycine cleavage system T protein (aminomethyltransferase): COCCADRAFT_103441; glycine cleavage system H protein: COCCADRAFT_29201.

Further reactions
- Acetyl-CoA => Acetoacetyl-CoA. 2 Acetyl-CoA <=> CoA + Acetoacetyl-CoA (R00238, EC 2.3.1.9). Catalysed by acetyl-CoA C-acetyltransferase: COCCADRAFT_22860, COCCADRAFT_2853.
- Formate <=> CO2. Formate + NAD+ <=> H+ + CO2 + NADH (R00519, EC 1.17.1.9). Catalysed by formate dehydrogenase: COCCADRAFT_83043.
- Oxalate => Oxalyl-CoA. ATP + Oxalate + CoA <=> AMP + Diphosphate + Oxalyl-CoA (R01558, EC 6.2.1.8). Catalysed by oxalate---CoA ligase: COCCADRAFT_110471, COCCADRAFT_26092.
- Glycolate <=> Glyoxylate. Glycolate + NADP+ <=> Glyoxylate + NADPH + H+ (R00465, EC 1.1.1.79). Catalysed by glyoxylate/hydroxypyruvate reductase: COCCADRAFT_25964.
- Glycolate <=> Glyoxylate. Glycolate + NAD+ <=> Glyoxylate + NADH + H+ (R00717, EC 1.1.1.26). Catalysed by glyoxylate reductase: COCCADRAFT_30706.
- L-Glutamate => L-Glutamine. ATP + L-Glutamate + Ammonia <=> ADP + Orthophosphate + L-Glutamine (R00253, EC 6.3.1.2). Catalysed by glutamine synthetase: COCCADRAFT_107913, COCCADRAFT_30035.
- D-Glycerate => 2-Phospho-D-glycerate. D-Glycerate + ATP <=> 2-Phospho-D-glycerate + ADP (R08572, EC 2.7.1.165). Catalysed by glycerate 2-kinase: COCCADRAFT_36302.
- Acetate => Acetyl-CoA. ATP + Acetate + CoA <=> AMP + Diphosphate + Acetyl-CoA (R00235, EC 6.2.1.1). Catalysed by acetyl-CoA synthetase: COCCADRAFT_342, COCCADRAFT_4107.
- 4-Hydroxy-2-oxoglutarate <=> Pyruvate + Glyoxylate (R00470, EC 4.1.3.16). Catalysed by 4-hydroxy-2-oxoglutarate aldolase: COCCADRAFT_109610, COCCADRAFT_37284, COCCADRAFT_9535.
- N-Formylderivatives => Formate. Formamide + H2O <=> Formate + Ammonia (R00524, EC 3.5.1.49). Catalysed by formamidase: COCCADRAFT_103324.
- N-Formylderivatives => Formate. 10-Formyltetrahydrofolate + H2O <=> Formate + Tetrahydrofolate (R00944, EC 3.5.1.10). Catalysed by formyltetrahydrofolate deformylase: COCCADRAFT_3236.
- N-Formylderivatives => Formate. L-Formylkynurenine + H2O <=> Formate + L-Kynurenine (R01959, EC 3.5.1.9). Catalysed by kynurenine formamidase: COCCADRAFT_40674.

Modules complete in this genome
- Glyoxylate cycle (M00012)
